pentose phosphate pathway (non-oxidative branch) II in Chordaria linearis
Subsystem of 16bestgem Chordaria linearis, a genome-scale metabolic model of Chordaria linearis. It holds 6 reactions and 26 genes.

1. RXN-21730
   D-sedoheptulose 7-phosphate + diphosphate <-> D-sedoheptulose 1,7-bisphosphate + phosphate + H+  (cytosol)
   Genes: (C_linearis_contig8_15524_1) or (C_linearis_contig15_3381_1 and C_linearis_contig47_11095_1 and C_linearis_contig15_3380_1)

2. Sedoheptulose 1,7-bisphosphate D-glyceraldehyde-3-phosphate-lyase (SEDOBISALDOL-RXN)
   D-sedoheptulose 1,7-bisphosphate <-> glycerone phosphate + D-erythrose 4-phosphate  (cytosol)
   Genes: (C_linearis_contig59_12941_1) or (C_linearis_contig51_12003_1) or (C_linearis_contig19_4463_1) or (C_linearis_contig23_5938_1) or (C_linearis_contig24_6160_1) or (C_linearis_contig42_10508_1) or (C_linearis_contig13_2305_1) or (C_linearis_contig14_2883_1) or (C_linearis_contig20_5055_1) or (C_linearis_contig40_10126_1) or (C_linearis_contig42_10508_1 and C_linearis_contig24_6160_1) or (C_linearis_contig89_16410_1)

3. D-Fructose 6-phosphate:D-glyceraldehyde-3-phosphate glycolaldehyde transferase (2TRANSKETO-RXN)
   D-erythrose 4-phosphate + D-xylulose 5-phosphate <-> β-D-fructofuranose 6-phosphate + D-glyceraldehyde 3-phosphate  (cytosol)
   Genes: (C_linearis_contig78_15369_1) or (C_linearis_contig27_6711_1) or (C_linearis_contig78_15361_1) or (C_linearis_contig115_1645_1) or (C_linearis_contig110_1464_1)

4. Sedoheptulose-7-phosphate:D-glyceraldehyde-3-phosphate (1TRANSKETO-RXN)
   D-sedoheptulose 7-phosphate + D-glyceraldehyde 3-phosphate <-> D-ribose 5-phosphate + D-xylulose 5-phosphate  (cytosol)
   Genes: (C_linearis_contig78_15369_1) or (C_linearis_contig27_6711_1) or (C_linearis_contig78_15361_1) or (C_linearis_contig115_1645_1) or (C_linearis_contig110_1464_1)

5. D-Ribose-5-phosphate ketol-isomerase (RIB5PISOM-RXN)
   D-ribose 5-phosphate <-> D-ribulose 5-phosphate  (cytosol)
   Genes: (C_linearis_contig21_5386_1) or (C_linearis_contig3_7508_1) or (C_linearis_contig37_9355_1)

6. D-Ribulose-5-phosphate 3-epimerase (RIBULP3EPIM-RXN)
   D-ribulose 5-phosphate <-> D-xylulose 5-phosphate  (cytosol)
   Genes: (C_linearis_contig1_3_1 and C_linearis_contig3_7683_1) or (C_linearis_contig28_7254_1) or (C_linearis_contig1_3_1) or (C_linearis_contig3_7683_1)

Genes: C_linearis_contig78_15369_1, C_linearis_contig27_6711_1, C_linearis_contig78_15361_1, C_linearis_contig115_1645_1, C_linearis_contig110_1464_1, C_linearis_contig21_5386_1, C_linearis_contig3_7508_1, C_linearis_contig37_9355_1, C_linearis_contig1_3_1, C_linearis_contig3_7683_1, C_linearis_contig28_7254_1, C_linearis_contig8_15524_1, C_linearis_contig15_3381_1, C_linearis_contig47_11095_1, C_linearis_contig15_3380_1, C_linearis_contig59_12941_1, C_linearis_contig51_12003_1, C_linearis_contig19_4463_1, C_linearis_contig23_5938_1, C_linearis_contig24_6160_1, C_linearis_contig42_10508_1, C_linearis_contig13_2305_1, C_linearis_contig14_2883_1, C_linearis_contig20_5055_1, C_linearis_contig40_10126_1, C_linearis_contig89_16410_1